RNA processing > organelle machinery > post-transcriptional gene expression regulation > plastidial rRNA processing factor (SOT1)
Miscanthus sinensis, MapMan bin assignment (PLAZA 5.0)

Identifier: 16.11.5.8
Parent bin: RNA processing > organelle machinery > post-transcriptional gene expression regulation

Genes assigned to this bin (1):
- Misin16G027300
